EMBL GEMs Mesorhizobium plurifarium: Reactions with no subsystem
Organism: Mesorhizobium plurifarium
20 reactions and 16 genes.

1. Alcohol dehydrogenase (propanol), EC 1.1.1.202
   NAD+ + 1-Propanol <=> H+ + NADH + Propanal  (cytosol)
   Genes: MPLDJ20_RS28665 or MPLDJ20_RS29900

2. Arsenate reductase (thioredoxin), EC 1.20.4.4
   Arsenate + Reduced thioredoxin => Arsenite + H2O + Oxidized thioredoxin  (cytosol)
   Genes: MPLDJ20_RS26325

3. 4 carboxymuconolactone decarboxylase, EC 4.1.1.44
   4-Carboxymuconolactone => CO2 + H+ + 5-Oxo-4,5-dihydrofuran-2-acetate  (cytosol)
   Genes: MPLDJ20_RS17830

4. 3 hydroxyacyl CoA dehydratase  3 hydroxydodecanoyl CoA
   (S)-3-Hydroxydodecanoyl-CoA <=> H2O + Trans Dodec 2 enoyl CoA  (cytosol)
   Genes: MPLDJ20_RS03005

5. NAD(P)H-flavin oxidoreductase, EC 1.5.1.39
   Reduced FMN + NADP+ => FMN + H+ + NADPH  (cytosol)
   Genes: MPLDJ20_RS18450

6. Glutaredoxin reductase, EC 1.8.4.2
   Glutaredoxin (oxidized) + 2 Reduced glutathione => Glutaredoxin (reduced) + Oxidized glutathione  (cytosol)
   Genes: MPLDJ20_RS03840 or MPLDJ20_RS25335

7. SCYSSL
   2 Reduced glutathione + S-Sulfo-L-cysteine <=> L-Cysteine + Oxidized glutathione + H+ + Sulfite  (cytosol)

8. Biomass reaction
   0.000215957 10-Formyltetrahydrofolate + 0.497466 L-Alanine + 0.000215957 S-Adenosyl-L-methionine + 0.286451 L-Arginine + 0.233442 L-Asparagine + 0.233442 L-Aspartate + 52.4155 ATP + 0.00504062 Calcium + 0.00504062 Chloride + 0.000557809 CoA + 9.68419e-05 Co2+ + 0.129292 CTP + 0.000686609 Cu2+ + 0.0886878 L-Cysteine + 0.0253397 DATP + 0.0261638 DCTP + 0.0261638 DGTP + 0.0253397 DTTP + 0.000215957 FAD + 0.00650293 Fe2+ + 0.00756142 Fe3+ + 0.254849 L-Glutamine + 0.254849 L-Glutamate + 0.59329 Glycine + 0.208303 GTP + 47.0666 H2O + 0.0917461 L-Histidine + 0.281354 L-Isoleucine + 0.189029 Potassium + 0.436303 L-Leucine + 0.332324 L-Lysine + 0.148832 L-Methionine + 0.00840103 Magnesium + 0.000215957 5,10-Methylenetetrahydrofolate + 0.000669178 Mn2+ + 9.68419e-05 Menaquinol 8 + 0.00177318 NAD+ + 0.000432883 NADP+ + 0.179414 L-Phenylalanine + 0.214074 L-Proline + 0.000215957 Pyridoxal 5'-phosphate + 0.000215957 Riboflavin + 0.208977 L-Serine + 0.004201 Sulfate + 0.000215957 5,6,7,8-Tetrahydrofolate + 0.000215957 Thiamine diphosphate + 0.245675 L-Threonine + 0.0550478 L-Tryptophan + 0.133541 L-Tyrosine + 0.0968419 Undecaprenyl-diphospho-N-acetylmuramoyl-(N-acetylglucosamine)-L-ala-D-glu-meso-2,6-diaminopimeloyl-D-ala-D-ala + 0.139553 UTP + 0.409798 L-Valine + 0.000330231 Zinc => 52.2462 ADP + 52.2462 H+ + 52.242 Phosphate + 0.749462 Diphosphate  (cytosol)

9. 3 hydroxyacyl CoA dehydrogenase  acetoacetyl CoA
   Acetoacetyl-CoA + H+ + NADH <=> NAD+ + S 3 Hydroxybutyryl CoA  (cytosol)
   Genes: MPLDJ20_RS25500

10. 3 hydroxyacyl CoA dehydratase  3 hydroxybutanoyl CoA
   S 3 Hydroxybutyryl CoA <=> Crotonoyl-CoA + H2O  (cytosol)
   Genes: MPLDJ20_RS03005

11. Hydroxymethylglutaryl CoA synthase (ir), EC 2.3.3.10
   Acetoacetyl-CoA + Acetyl-CoA + H2O => CoA + H+ + Hydroxymethylglutaryl CoA  (cytosol)

12. HOPNTAL3, EC 4.1.3.39
   4-Hydroxy-2-oxopentanoate => Acetaldehyde + Pyruvate  (cytosol)
   Genes: MPLDJ20_RS14925

13. Acetohydroxy acid isomeroreductase, EC 1.1.1.86
   (S)-2-Acetolactate + H+ + NADPH => (R)-2,3-Dihydroxy-3-methylbutanoate + NADP+  (cytosol)
   Genes: MPLDJ20_RS06375

14. Phosphoglycerate kinase
   3-Phospho-D-glyceroyl phosphate + ADP <=> 3-Phospho-D-glycerate + ATP  (cytosol)
   Genes: MPLDJ20_RS13980

15. Phosphoglycerate mutase, EC 5.4.2.12
   3-Phospho-D-glycerate <=> D-Glycerate 2-phosphate  (cytosol)
   Genes: MPLDJ20_RS31460

16. Succinyldiaminopimelate transaminase, EC 2.6.1.17
   L-Glutamate + N-Succinyl-2-L-amino-6-oxoheptanedioate => 2-Oxoglutarate + N-Succinyl-LL-2,6-diaminoheptanedioate  (cytosol)
   Genes: MPLDJ20_RS16845

17. Xylose isomerase, EC 5.3.1.5
   D-Fructose => D-Glucose  (cytosol)
   Genes: MPLDJ20_RS00325

18. Cystathionine g lyase
   H2O + L Cystathionine => 2-Oxobutanoate + L-Cysteine + Ammonium  (cytosol)
   Genes: MPLDJ20_RS06980

19. Cystathionine b lyase
   H2O + L Cystathionine => L-Homocysteine + Ammonium + Pyruvate  (cytosol)
   Genes: MPLDJ20_RS06980

20. Cystathionine b synthase
   L-Homocysteine + L-Serine => H2O + L Cystathionine  (cytosol)

Genes: MPLDJ20_RS28665, MPLDJ20_RS29900, MPLDJ20_RS26325, MPLDJ20_RS17830, MPLDJ20_RS06980, MPLDJ20_RS03005, MPLDJ20_RS18450, MPLDJ20_RS03840, MPLDJ20_RS25335, MPLDJ20_RS25500, MPLDJ20_RS14925, MPLDJ20_RS06375, MPLDJ20_RS13980, MPLDJ20_RS31460, MPLDJ20_RS16845, MPLDJ20_RS00325